L-phenylalanine degradation in Azotobacter vinelandii DJ

Class: Amino-acid degradation. Proteins placed by automatic annotation (unreviewed entries).

Sub-pathway: acetoacetate and fumarate from L-phenylalanine
Step 1 of 6: phenylalanine 4-monooxygenase (EC 1.14.16.1). Genes: phhA (Avin_34650, C1DQH8)
  (6R)-L-erythro-5,6,7,8-tetrahydrobiopterin + L-phenylalanine + O2 = (4aS,6R)-4a-hydroxy-L-erythro-5,6,7,8-tetrahydrobiopterin + L-tyrosine [RHEA:20273]
Step 4 of 6: homogentisate 1,2-dioxygenase (EC 1.13.11.5). Genes: hmgA (Avin_15350, C1DRL2)
  homogentisate + O2 = 4-maleylacetoacetate + H(+) [RHEA:15449]

Not placed at a step:
Other members. Genes: fahA (Avin_50190, C1DLB6)
